Methane metabolism in Gardnerella lacydonensis
Subsystem of 698956.3 (emmamglass/Gardnerella_Pangenome), a genome-scale metabolic model of Gardnerella lacydonensis. It holds 3 reactions and 3 genes.
The model file names no subsystems; reactions are grouped by the subsystem or pathway that their identifiers have in BiGG, VMH, KEGG or MetaCyc, so a group may be only a fragment of its pathway.
Identifiers like gvg:HMPREF0421_21239 are KEGG genes, often of other species, which seem to stand in for this genome's matching genes.

reaction | equation | compartment | EC | gene rule | PMID
D-Arabino-Hex-3-Ulose-6-Phosphate Isomerase | D-arabino-6-Phospho-hex-3-ulose <-> D-fructose-6-phosphate | cytosol | 5.3.1.27 | gvg:HMPREF0421_21239 | -
carbon-monoxide,water:ferredoxin oxidoreductase | CO2 + 3 H+ + Reducedferredoxin <-> CO + H2O + Oxidizedferredoxin | cytosol | 1.2.7.4 | cthm:CFE_0172 | -
Fructose-Bisphosphate Aldolase, Putative | Glycerone-phosphate + Glyceraldehyde3-phosphate <-> D-fructose-1,6-bisphosphate | cytosol | 4.1.2.13 | gvg:HMPREF0421_20056 | -